Luteibacter sp. Lutesp34 CT11-34

Carbohydrate-active enzymes of this genome, by CAZy family (locus or protein name [GenBank protein]).
Taxonomy ID: 3243030
Lineage: cellular organisms; Bacteria; Pseudomonadati; Pseudomonadota; Gammaproteobacteria; Lysobacterales; Rhodanobacteraceae; Luteibacter; unclassified Luteibacter
Glycoside Hydrolases (GH) in 73 proteins; GlycosylTransferases (GT) in 52 proteins; Carbohydrate Esterases (CE) in 4 proteins; Carbohydrate-Binding Modules (CBM) in 18 proteins

GH2
  ACEN8S_12705 [XNW64837.1]
  ACEN8S_05660 [XNW67028.1]
  ACEN8S_13580 [XNW64998.1]
GH2+CBM32+CBM32+CBM32+GH64
  ACEN8S_12805 [XNW64854.1]
GH3
  ACEN8S_18165 [XNW65872.1]
  ACEN8S_07840 [XNW67773.1]
  ACEN8S_11905 [XNW64688.1]
  ACEN8S_17150 [XNW65672.1]
  ACEN8S_10255 [XNW64395.1]
  ACEN8S_06665 (NagZ) [XNW67217.1]
GH4
  ACEN8S_13025 [XNW64895.1]
GH13
  ACEN8S_06170 (TreS) [XNW67126.1]
  ACEN8S_14345 [XNW65145.1]
  ACEN8S_06195 (TreY) [XNW67131.1]
  ACEN8S_14350 [XNW65146.1]
GH13+CBM20
  ACEN8S_02575 [XNW66440.1]
GH15
  ACEN8S_03195 [XNW66559.1]
  ACEN8S_05090 [XNW66920.1]
GH17
  ACEN8S_15745 [XNW65414.1]
GH17+GT2
  ACEN8S_04140 [XNW66737.1]
GH18
  ACEN8S_11925 [XNW64692.1]
GH19
  ACEN8S_11705 [XNW64650.1]
GH20
  ACEN8S_18155 [XNW65871.1]
  ACEN8S_11900 [XNW67803.1]
  ACEN8S_12720 [XNW64840.1]
GH23
  ACEN8S_15750 [XNW65415.1]
  ACEN8S_12305 [XNW64760.1]
GH23+CBM50
  ACEN8S_05915 [XNW67076.1]
  ACEN8S_10650 [XNW64462.1]
GH27
  ACEN8S_09265 [XNW67713.1]
  ACEN8S_03775 [XNW66667.1]
GH27+CBM35+CBM35
  ACEN8S_11330 [XNW64583.1]
GH29
  ACEN8S_11915 [XNW64690.1]
  ACEN8S_18300 [XNW65898.1]
  ACEN8S_11930 [XNW64693.1]
GH30
  ACEN8S_16720 [XNW65591.1]
GH31
  ACEN8S_14870 [XNW65245.1]
GH35
  ACEN8S_07825 [XNW67442.1]
  ACEN8S_11910 [XNW64689.1]
GH36
  ACEN8S_11335 [XNW64584.1]
GH43
  ACEN8S_17370 [XNW65716.1]
GH43+CBM32
  ACEN8S_17175 [XNW65677.1]
GH50
  ACEN8S_14675 [XNW65211.1]
GH73
  ACEN8S_03935 (FlgJ) [XNW66698.1]
GH76
  ACEN8S_10315 [XNW64406.1]
GH77
  ACEN8S_06190 (MalQ) [XNW67130.1]
GH78
  ACEN8S_00505 [XNW66044.1]
GH89
  ACEN8S_18385 [XNW65913.1]
GH92
  ACEN8S_05665 [XNW67029.1]
  ACEN8S_05690 [XNW67034.1]
  ACEN8S_13570 [XNW64997.1]
  ACEN8S_14240 [XNW65124.1]
GH92+CBM32
  ACEN8S_07185 [XNW67317.1]
GH95
  ACEN8S_09275 [XNW67715.1]
GH97
  ACEN8S_02440 [XNW66416.1]
GH103
  ACEN8S_14735 (MltB) [XNW65223.1]
GH108
  ACEN8S_01295 [XNW66196.1]
  ACEN8S_09505 [XNW64251.1]
GH125
  ACEN8S_13575 [XNW67816.1]
GH136
  ACEN8S_07610 [XNW67399.1]
GH144
  ACEN8S_17835 [XNW65807.1]
GHnc
  ACEN8S_11665 (fragment) [XNW64642.1]
GHnc+GH13
  ACEN8S_06165 [XNW67125.1]
GT2
  ACEN8S_00295 [XNW66008.1]
  ACEN8S_07395 [XNW67358.1]
  ACEN8S_17915 [XNW65823.1]
  ACEN8S_01940 [XNW66323.1]
  ACEN8S_07615 [XNW67400.1]
  ACEN8S_12410 [XNW64780.1]
  ACEN8S_14945 [XNW65259.1]
  ACEN8S_12405 [XNW64779.1]
  ACEN8S_12395 [XNW64777.1]
  ACEN8S_02770 [XNW66478.1]
  ACEN8S_09970 (PgaC) [XNW64341.1]
  ACEN8S_13805 [XNW65040.1]
  ACEN8S_17400 [XNW65722.1]
  ACEN8S_02975 [XNW66517.1]
  ACEN8S_07630 [XNW67403.1]
  ACEN8S_05025 [XNW66907.1]
  ACEN8S_02855 [XNW66494.1]
GT2+GTnc
  ACEN8S_02880 [XNW66499.1]
GT4
  ACEN8S_16515 [XNW65553.1]
  ACEN8S_01930 [XNW66321.1]
  ACEN8S_14905 [XNW67822.1]
  ACEN8S_07640 [XNW67405.1]
  ACEN8S_06050 [XNW67102.1]
  ACEN8S_07370 [XNW67353.1]
  ACEN8S_12370 [XNW64773.1]
  ACEN8S_07375 [XNW67354.1]
  ACEN8S_07360 [XNW67351.1]
  ACEN8S_14900 [XNW65251.1]
GT4+GT2
  ACEN8S_02825 [XNW66488.1]
GT9
  ACEN8S_10550 [XNW64446.1]
  ACEN8S_16270 [XNW65509.1]
  ACEN8S_18390 [XNW65914.1]
GT19
  ACEN8S_03610 (LpxB) [XNW66637.1]
GT20
  ACEN8S_14100 (OtsA) [XNW65097.1]
GT28
  ACEN8S_02130 (MurG) [XNW66358.1]
  ACEN8S_10985 [XNW64517.1]
GT30
  ACEN8S_01955 (WaaA) [XNW67736.1]
GT35
  ACEN8S_08425 (GlgP) [XNW67555.1]
GT51
  ACEN8S_17020 (PbpC) [XNW65646.1]
  ACEN8S_02980 (MtgA) [XNW66518.1]
  ACEN8S_15525 [XNW65371.1]
  ACEN8S_12535 (MrcB) [XNW64805.1]
GT60
  ACEN8S_10875 [XNW64497.1]
GT119
  ACEN8S_02125 (FtsW) [XNW66357.1]
  ACEN8S_14740 (RodA) [XNW65224.1]
GT121
  ACEN8S_16520 [XNW65554.1]
  ACEN8S_01935 [XNW66322.1]
  ACEN8S_07385 [XNW67356.1]
GTnc
  ACEN8S_07995 [XNW67474.1]
CE4
  ACEN8S_07365 [XNW67352.1]
CE4+GH153
  ACEN8S_09965 (PgaB) [XNW64340.1]
CE9
  ACEN8S_18095 (NagA) [XNW65859.1]
CE11
  ACEN8S_02160 (LpxC) [XNW66364.1]
CBM5+GH18
  ACEN8S_09185 [XNW67697.1]
CBM5+GH19
  ACEN8S_04440 [XNW66794.1]
CBM48+GH13
  ACEN8S_06185 (TreZ) [XNW67129.1]
  ACEN8S_06180 (GlgX) [XNW67128.1]
  ACEN8S_08430 (GlgX) [XNW67556.1]
  ACEN8S_15240 (GlgX) [XNW65317.1]
CBM50
  ACEN8S_13135 [XNW64916.1]
  ACEN8S_14575 [XNW65191.1]
  ACEN8S_10775 [XNW64478.1]
  ACEN8S_16495 [XNW65550.1]
CBMnc+GH13
  ACEN8S_06175 (GlgB) [XNW67127.1]